EMBL GEMs Shewanella violacea DSS12, a genome-scale metabolic model of Shewanella violacea DSS12: subsystems with one or two reactions
The model file names no subsystems; reactions are grouped by the subsystem or pathway that their identifiers have in BiGG, VMH, KEGG or MetaCyc, so a group may be only a fragment of its pathway.

Pyruvate Met
- Acetyl phosphate + H2O -> Acetate + H+ + Phosphate in the cytosol. Acylphosphatase (2) (EC 3.6.1.7), encoded by WP_013052034.1.

Thiamine metabolism
- 5-amino-1-(5-phospho-D-ribosyl)imidazole + 2 H+ -> 4-Amino-5-hydroxymethyl-2-methylpyrimidine + Glycolaldehyde + Phosphate in the cytosol. 4 amino 5 hydroxymethyl 2 methylpyrimidine synthetase, no gene assigned.

IMP Biosynthesis
- 5-amino-1-(5-phospho-D-ribosyl)imidazole + CO2 <-> 5-amino-1-(5-phospho-D-ribosyl)imidazole-4-carboxylate + H+ in the cytosol. Phosphoribosylaminoimidazole carboxylase (EC 4.1.1.21), encoded by WP_013052416.1.

Glycerolipid metabolism
- D-Glyceraldehyde + H+ + NADPH -> Glycerol + NADP+ in the cytosol. Alcohol dehydrogenase  glycerol  NADP (EC 1.1.1.72), encoded by WP_013049983.1.
- D-Glyceraldehyde + H2O + NAD+ -> (R)-Glycerate + 2 H+ + NADH in the cytosol. D-Glyceraldehyde dehydrogenase (EC 1.2.1.3), encoded by WP_013051364.1.

Glycine, serine and threonine metabolism
- Betaine aldehyde + H2O + NAD+ -> Glycine betaine + 2 H+ + NADH in the cytosol. Betaine-aldehyde dehydrogenase (EC 1.2.1.8), encoded by WP_013050933.1.
- L-Serine -> H+ + Pyruvate + Ammonia in the cytosol. SER AL (EC 4.3.1.19), encoded by WP_013053127.1.

Alternate Carbon and Nitrogen source, Amines and Polyamines Metabolism
- Betaine aldehyde + H2O + NADP+ -> Glycine betaine + 2 H+ + NADPH in the cytosol. Betaine-aldehyde dehydrogenase (EC 1.2.1.8), encoded by WP_013050933.1.
- H2O + Choline sulfate -> Choline + H+ + Sulfate in the cytosol. CHOLINE-SULFATASE-RXN (EC 3.1.6.6), encoded by WP_041420093.1.

Starch and sucrose metabolism
- H2O + Cellobiose -> 2 D-Glucose in the cytosol. Beta-glucosidase (EC 3.2.1.74), encoded by WP_083779906.1.

Other Amino Acid Metabolism
- Choline + NAD+ -> Betaine aldehyde + H+ + NADH in the cytosol. Choline dehydrogenase (EC 1.1.1.1), encoded by WP_013050353.1 or WP_013050932.1 or WP_013051300.1.

Transport, ABC system
- ATP [cytosol] + H2O [cytosol] + Choline sulfate [periplasm] -> ADP [cytosol] + H+ [cytosol] + Phosphate [cytosol] + Choline sulfate [cytosol]. Choline sulfate ABC transporter, no gene assigned.

Nucleotide Metabolism
- CMP + H+ + H2O -> Ammonium + UMP in the cytosol. CMP deaminase (EC 3.5.4.12), encoded by WP_013052792.1.
- H+ + H2O + 5-Methylcytosine <-> Ammonium + Thymine in the cytosol. 5-Methylcytosine aminohydrolase (EC 3.5.4.1), encoded by WP_041420242.1.

Putative Transporters
- Cyanate [extracellular space] + H+ [extracellular space] -> Cyanate [cytosol] + H+ [cytosol]. Cyanate transport via proton symport, encoded by WP_041419831.1.

Pyrimidine metabolism
- DCMP + H+ + H2O <-> DUMP + Ammonium in the cytosol. DCMP deaminase (EC 3.5.4.12), encoded by WP_013052792.1.

Folate biosynthesis
- Dihydroneopterin -> Glycolaldehyde + 2 Amino 4 hydroxy 6 hydroxymethyl 7 8 dihydropteridine in the cytosol. Dihydroneopterin aldolase, encoded by WP_013050167.1.

Tetrahydrobiopterin
- H+ + NADH + 6,7-Dihydrobiopterin -> NAD+ + Tetrahydrobiopterin in the cytosol. 6,7-dihydropteridine reductase (EC 1.5.1.34), no gene assigned.

Valine, leucine and isoleucine degradation
- H2O + 2-Methylprop-2-enoyl-CoA -> (S)-3-Hydroxyisobutyryl-CoA in the cytosol. 3-hydroxyacyl-CoA dehydratase (3-hydroxyisobutyryl-CoA) (mitochondria) (EC 4.2.1.17), no gene assigned.

Fructose and mannose metabolism
- D-Fructose 1-phosphate <-> Dihydroxyacetone phosphate + D-Glyceraldehyde in the cytosol. D Fructose 1 phosphate D glyceraldehyde 3 phosphate lyase (EC 4.1.2.13), no gene assigned.
- NAD+ + D-Sorbitol -> D-Fructose + H+ + NADH in the cytosol. D sorbitol dehydrogenase  D fructose producing (EC 1.1.1.15), no gene assigned.

Energy Metabolism
- 2 Fe3+ [extracellular space] + Ubiquinol [cytosol] -> 2 Fe2+ [extracellular space] + 2 H+ [extracellular space] + Ubiquinone [cytosol]. Quinon:iron(III) oxidoreductase, no gene assigned.

Iron uptake and metabolism
- 2 Flavodoxin semi oxidized + NADPH -> 2 Flavodoxin reduced + H+ + NADP+ in the cytosol. Flavodoxin reductase (NADPH), encoded by WP_013050060.1 and WP_013051309.1.

Galactose metabolism
- H2O + Tryptophanyl-beta-D-glucuronide -> D-Glucuronate + H+ + L-Tryptophan in the cytosol. Beta-glucuronidase (tryptophanyl), no gene assigned.
- L-Tryptophan + UDP-D-glucuronate <-> UDP + Tryptophanyl-beta-D-glucuronide in the cytosol. Glucuronosyltransferase (tryptophanyl), no gene assigned.

Glyoxylate and dicarboxylate metabolism
- Glycolate + O2 -> Glyoxylate + Hydrogen peroxide in the cytosol. Glycolate oxidase (EC 1.1.3.15), encoded by WP_041419810.1.
- Glyoxylate + H2O + NAD+ -> 2 H+ + NADH + Oxalate in the cytosol. Glyoxylate oxidase, encoded by WP_013051364.1.

Glyoxylate Metabolism
- ATP + (R)-Glycerate -> 3-Phospho-D-glycerate + ADP + H+ in the cytosol. Glycerate kinase (EC 2.7.1.31), encoded by WP_013052290.1.

Calvin cycle/Pentose phosphate pathway
- (R)-S-Lactoylglutathione <-> Reduced glutathione + Methylglyoxal in the cytosol. Glyoxalase I; Ni-dependent (EC 4.4.1.5), encoded by WP_013051618.1.

Glutathione metabolism
- 2 Reduced glutathione + Hydrogen peroxide -> Oxidized glutathione + 2 H2O in the cytosol. Glutathione peridoxase (EC 1.11.1.9), encoded by WP_013050366.1.
- Reduced glutathione + H2O -> Cys-Gly + L-Glutamate in the cytosol. Glutathione hydralase (periplasmic) (EC 3.4.19, 3.4.19.13), no gene assigned.

Butanoate metabolism
- CO2 + H2O <-> H+ + Bicarbonate in the cytosol. HCO3 equilibration reaction (EC 4.2.1.1), encoded by WP_013051206.1 (can also be spontaneous).

Terpenoid backbone biosynthesis
- Hydroxymethylglutaryl CoA -> Acetoacetate + Acetyl-CoA in the cytosol. Hydroxymethylglutaryl-CoA lyase (EC 4.1.3.4), encoded by WP_013050558.1.

Citrate cycle (TCA cycle)
- Isocitrate + NAD+ <-> 2-Oxoglutarate + CO2 + NADH in the cytosol. Isocitrate dehydrogenase (NAD) (EC 1.1.1.41), encoded by WP_041419715.1.

Polyprenyl Metabolism
- 2-C-methyl-D-erythritol 2,4-cyclodiphosphate + H+ -> 1-hydroxy-2-methyl-2-(E)-butenyl 4-diphosphate + H2O in the cytosol. 2C-methyl-D-erythritol 2,4 cyclodiphosphate dehydratase, encoded by WP_013050656.1.

Inositol Metabolism
- CoA + Malonate semialdehyde + NAD+ -> Acetyl-CoA + CO2 + NADH in the cytosol. Methylmalonate-semialdehyde dehydrogenase (malonic semialdehyde) (EC 1.2.1.27), no gene assigned.

Propanoate metabolism
- CoA + NAD+ + (S)-Methylmalonate semialdehyde -> CO2 + NADH + Propanoyl-CoA in the cytosol. (S)-Methylmalonate semialdehyde:NAD+ oxidoreductase (CoA-propanoylating) (EC 1.2.1.27), encoded by WP_013052370.1.

Other
- H+ + Ammonia <-> Ammonium in the cytosol. Ammomnium proton dissociation, spontaneous (no gene).

Biomass and maintenance functions
- ATP + H2O -> ADP + H+ + Phosphate in the cytosol. Nucleoside-triphosphatase (ATP) (EC 3.6.4.9), encoded by WP_013049762.1 or WP_013050873.1 or WP_013052562.1 or WP_013052578.1.
- ATP + H2O -> ADP + H+ + Phosphate in the cytosol. ATP maintenance requirement (EC 3.6.1.15, 3.6.1.3, 3.6.1.5), spontaneous (no gene).

Nitrite metabolism
- Nitrate + Reduced thioredoxin -> H2O + Nitrite + Oxidized thioredoxin in the cytosol. NTRARz, encoded by WP_041419807.1.

Homogentisate Pathway
- O2 + L-Phenylalanine + Tetrahydrobiopterin -> H2O + L-Tyrosine + 6,7-Dihydrobiopterin in the cytosol. L-Phenylalanine,tetrahydrobiopterin:oxygen oxidoreductase (4-hydroxylating) Phenylalanine, tyrosine and tryptophan biosynthesis EC:1.14.16.1, encoded by WP_013050811.1.

Alternate Carbon source
- H2O + Raffinose -> D-Fructose + Melibiose in the periplasm. Raffinose hydrolase (EC 3.2.1.26), no gene assigned.

Secondary transporters
- H+ [extracellular space] + D-Sorbitol [extracellular space] -> H+ [cytosol] + D-Sorbitol [cytosol]. D sorbitol transport in via proton symport, encoded by WP_041419765.1.

Glycogen and sucrose metabolism
- D-Fructose 6-phosphate + UDPglucose -> H+ + Sucrose 6-phosphate + UDP in the cytosol. Sucrose phosphate synthase (EC 2.4.1.14), encoded by WP_013050842.1.

Alanine, aspartate and glutamate metabolism
- Pyruvate + L-Serine <-> L-Alanine + Hydroxypyruvate in the cytosol. Serine-pyruvate aminotransferase (EC 2.6.1.51), encoded by WP_013053126.1.

Oxidoreduction of electron transfer metabolites
- H+ + NADPH + Succinyl-CoA <-> CoA + NADP+ + Succinic semialdehyde in the cytosol. Succinyl-coA reductase (NADPH) (EC 1.2.1.76), encoded by WP_013052906.1.

Aromatic Compound degradation
- 4 H+ + Succinyl-CoA + Benzoate <-> Succinate + Benzoyl-CoA in the cytosol. Succinyl:benzoate CoA transferase, encoded by WP_013052401.1.
- 4-Hydroxybenzoate + Succinyl-CoA <-> Succinate + 4 hydroxybenoyl CoA in the cytosol. Succinyl:4-hydroxybenzoate CoA transferase, encoded by WP_013052401.1.

Phosphate and sulfur
- 4 H+ + 3 NADPH + Sulfite -> 3 H2O + Hydrogen sulfide + 3 NADP+ in the cytosol. Sulfite reductase  NADPH2 (EC 1.8.1.2), encoded by WP_013049861.1 or WP_013050507.1.

Lipopolysaccharide biosynthesis
- DTDP-L-rhamnose + NADP+ <-> DTDP-4-dehydro-6-deoxy-L-mannose + H+ + NADPH in the cytosol. DTDP-4-dehydrorhamnose reductase (EC 1.1.1.133), encoded by WP_013049384.1.

Cofactor and Prosthetic Group Metabolism
- Hydrogen peroxide + Reduced thioredoxin -> 2 H2O + Oxidized thioredoxin in the cytosol. Hydrogen peroxide reductase (thioredoxin) (EC 1.11.1.16), encoded by (WP_013050555.1 and WP_041420055.1) or (WP_013051191.1 and WP_013053092.1).

Nucleotides and nucleic acids
- 2 H2O + O2 + Urate -> Allantoin + CO2 + Hydrogen peroxide in the cytosol. Uricase (EC 1.7.3.3), no gene assigned.